# common bile duct neoplasm

Organism: Mus musculus
Source: Rat Genome Database disease ontology annotations
Evidence codes: ISO sequence orthology

Tumor or cancer of the COMMON BILE DUCT including the AMPULLA OF VATER and the SPHINCTER OF ODDI.

Genes annotated directly (8):
- Muc1 (mucin 1, transmembrane): disease progression, ISO PMID:8766528
- Mtap (methylthioadenosine phosphorylase): ISO PMID:15662124
- Apob (apolipoprotein B): ISO PMID:18076041
- Muc4 (mucin 4): ISO PMID:8143972
- Msln (mesothelin): ISO PMID:16416732
- Tymp (thymidine phosphorylase): disease progression, ISO PMID:10760693
- Fscn1 (fascin actin-bundling protein 1): ISO PMID:15136764
- Muc5ac (mucin 5, subtypes A and C, tracheobronchial/gastric): ISO PMID:8143972

Identifier: DOID:4608
Synonyms: common bile duct neoplasms; neoplasm of common bile duct
Parent terms: is a biliary tract benign neoplasm; is a common bile duct disease; is a Bile Duct Neoplasms
